# Secondary metabolism > terpenoids > isoprenyl diphosphate biosynthesis > geranyl diphosphate synthase complex > regulatory subunit SSU/IDS12

Organism: Vaccinium macrocarpon
Source: MapMan bin assignment (PLAZA 5.0)

Genes assigned to this bin (1):
- vmacro02300

Identifier: 9.1.3.1.2
Parent bin: Secondary metabolism > terpenoids > isoprenyl diphosphate biosynthesis > geranyl diphosphate synthase complex
